L-histidine biosynthesis in Lentzea tibetensis

Class: Amino-acid biosynthesis. Proteins placed by automatic annotation (unreviewed entries).

Sub-pathway: L-histidine from 5-phospho-alpha-D-ribose 1-diphosphate
Step 1 of 9: ATP phosphoribosyltransferase (EC 2.4.2.17). Genes: hisG (FKR81_40785, A0A563EGF7)
  1-(5-phospho-beta-D-ribosyl)-ATP + diphosphate = 5-phospho-alpha-D-ribose 1-diphosphate + ATP [RHEA:18473]
Step 2 of 9: phosphoribosyl-ATP diphosphatase (EC 3.6.1.31). Genes: hisE (FKR81_40780, A0A563EFU1)
  1-(5-phospho-beta-D-ribosyl)-ATP + H2O = 1-(5-phospho-beta-D-ribosyl)-5'-AMP + diphosphate + H(+) [RHEA:22828]
Step 3 of 9: phosphoribosyl-AMP cyclohydrolase (EC 3.5.4.19); phosphoribosyl-ATP diphosphatase (EC 3.6.1.31). Genes: hisI (FKR81_21725, A0A563ERI9)
  1-(5-phospho-beta-D-ribosyl)-5'-AMP + H2O = 1-(5-phospho-beta-D-ribosyl)-5-[(5-phospho-beta-D-ribosylamino)methylideneamino]imidazole-4-carboxamide [RHEA:20049]
  1-(5-phospho-beta-D-ribosyl)-ATP + H2O = 1-(5-phospho-beta-D-ribosyl)-5'-AMP + diphosphate + H(+) [RHEA:22828]
Step 4 of 9: 1-(5-phosphoribosyl)-5-[(5-phosphoribosylamino)methylideneamino]imidazole-4-carboxamide isomerase (EC 5.3.1.16). Genes: priA (FKR81_21695, A0A563ES06)
  1-(5-phospho-beta-D-ribosyl)-5-[(5-phospho-beta-D-ribosylamino)methylideneamino]imidazole-4-carboxamide = 5-[(5-phospho-1-deoxy-D-ribulos-1-ylimino)methylamino]-1-(5-phospho-beta-D-ribosyl)imidazole-4-carboxamide [RHEA:15469]
Step 5 of 9: imidazole glycerol-phosphate synthase (EC 4.3.2.10). Genes: hisF (FKR81_21715, A0A563ERE1)
  5-[(5-phospho-1-deoxy-D-ribulos-1-ylimino)methylamino]-1-(5-phospho-beta-D-ribosyl)imidazole-4-carboxamide + L-glutamine = D-erythro-1-(imidazol-4-yl)glycerol 3-phosphate + 5-amino-1-(5-phospho-beta-D-ribosyl)imidazole-4-carboxamide + L-glutamate + H(+) [RHEA:24793]
Step 5 of 9: imidazole glycerol-phosphate synthase (EC 4.3.2.10); glutaminase (EC 3.5.1.2). Genes: hisH (FKR81_21685, A0A563ERL7)
  5-[(5-phospho-1-deoxy-D-ribulos-1-ylimino)methylamino]-1-(5-phospho-beta-D-ribosyl)imidazole-4-carboxamide + L-glutamine = D-erythro-1-(imidazol-4-yl)glycerol 3-phosphate + 5-amino-1-(5-phospho-beta-D-ribosyl)imidazole-4-carboxamide + L-glutamate + H(+) [RHEA:24793]
  L-glutamine + H2O = L-glutamate + NH4(+) [RHEA:15889]
Step 6 of 9: imidazoleglycerol-phosphate dehydratase (EC 4.2.1.19). Genes: hisB (FKR81_21645, A0A563ERN0)
  D-erythro-1-(imidazol-4-yl)glycerol 3-phosphate = 3-(imidazol-4-yl)-2-oxopropyl phosphate + H2O [RHEA:11040]
Step 7 of 9: histidinol-phosphate transaminase (EC 2.6.1.9). Genes: hisC (FKR81_21640, A0A563ERQ0)
  L-histidinol phosphate + 2-oxoglutarate = 3-(imidazol-4-yl)-2-oxopropyl phosphate + L-glutamate [RHEA:23744]
Step 8 of 9: histidinol-phosphatase (EC 3.1.3.15). Genes: hisN (FKR81_28895, A0A563EMB4)
  L-histidinol phosphate + H2O = L-histidinol + phosphate [RHEA:14465]
Step 9 of 9: histidinol dehydrogenase (EC 1.1.1.23). Genes: hisD (FKR81_21635, A0A563ERT0)
  L-histidinol + 2 NAD(+) + H2O = L-histidine + 2 NADH + 3 H(+) [RHEA:20641]
